Fatty acid beta-oxidation in Mycobacterium liflandii 128FXT

Class: Lipid metabolism. Proteins placed by automatic annotation (unreviewed entries).

Member: 3-hydroxyacyl-CoA dehydrogenase (EC 1.1.1.35). Genes: fadB (MULP_04892, L7VDV7)
  a (3S)-3-hydroxyacyl-CoA + NAD(+) = a 3-oxoacyl-CoA + NADH + H(+) [RHEA:22432]
